# Acarbose and validamycin biosynthesis - Novosphingobium pentaromativorans
KEGG pathway npn00525
Organism: Novosphingobium pentaromativorans (Prokaryotes > Bacteria > Alphaproteobacteria > Novosphingobium)
Projected from a reference pathway through KEGG orthologs, so not all of it need apply to this organism.
Class: Metabolism > Biosynthesis of other secondary metabolites

[Reactions]
  D-Glucose 1-phosphate => dTDP-glucose. dTTP + D-Glucose 1-phosphate <=> Diphosphate + dTDP-glucose (R02328, EC 2.7.7.24). Catalysed by glucose-1-phosphate thymidylyltransferase: JI59_26120, JI59_25935.
  dTDP-glucose => dTDP-4-oxo-6-deoxy-D-glucose. dTDP-glucose <=> dTDP-4-oxo-6-deoxy-D-glucose + H2O (R06513, EC 4.2.1.46). Catalysed by dTDP-glucose 4,6-dehydratase: JI59_26110, JI59_25925.
